Lipoprotein biosynthesis (diacylglyceryl transfer) in Acetobacter oeni

Class: Protein modification. Proteins placed by automatic annotation (unreviewed entries).

Member: phosphatidylglycerol--prolipoprotein diacylglyceryl transferase (EC 2.5.1.145). Genes: lgt (AOE01nite_04050, A0A511XGZ3)
  L-cysteinyl-[prolipoprotein] + a 1,2-diacyl-sn-glycero-3-phospho-(1'-sn-glycerol) = an S-1,2-diacyl-sn-glyceryl-L-cysteinyl-[prolipoprotein] + sn-glycerol 1-phosphate + H(+) [RHEA:56712]
